Pyrimidine synthesis in Silanimonas lenta DSM 16282
Subsystem of AGORA2 Silanimonas lenta DSM 16282, a genome-scale metabolic model of Silanimonas lenta DSM 16282, version 2.01. It holds 10 reactions and 17 genes.

1. Carbamoyl-Phosphate Synthase (Glutamine-Hydrolysing) (CBPS), EC 6.3.5.5
   2 ATP + L-glutamine + H2O + Bicarbonate → 2 ADP + Carbamoyl phosphate + L-glutamate + 2 H+ + phosphate  (cytosol)
   Genes: g.207277.CDS.1912

2. aspartate carbamoyltransferase (ASPCT), EC 2.1.3.2
   L-aspartate + Carbamoyl phosphate → N-Carbamoyl-L-aspartate + H+ + phosphate  (cytosol)
   Genes: g.207277.CDS.2304

3. Dihydroorotase (DHORTS), EC 3.5.2.3
   (S)-dihydroorotate + H2O ⇌ N-Carbamoyl-L-aspartate + H+  (cytosol)
   Genes: g.207277.CDS.1869 or g.207277.CDS.32

4. CTP Synthase (Glutamine) (CTPS2), EC 6.3.4.2
   ATP + L-glutamine + H2O + UTP → ADP + CTP + L-glutamate + 2 H+ + phosphate  (cytosol)
   Genes: g.207277.CDS.1912 or g.207277.CDS.680

5. dihydoorotic acid dehydrogenase (quinone8) (DHORD2), EC 1.3.5.2
   (S)-dihydroorotate + Ubiquinone-8 → Orotate + Ubiquinol-8  (cytosol)
   Genes: g.207277.CDS.1922

6. Orotidine-5-phosphate pyrophosphate phosphoribosyltransferase (OROTPT), EC 2.4.2.10
   Orotate + 5-Phospho-alpha-D-ribose 1-diphosphate → Orotidine 5-phosphate + Diphosphate  (cytosol)
   Genes: g.207277.CDS.2118 or g.207277.CDS.800

7. Orotidine-5-Phosphate Decarboxylase (OMPDC), EC 4.1.1.23
   H+ + Orotidine 5-phosphate → CO2 + UMP  (cytosol)
   Genes: g.207277.CDS.1678

8. dihydroorotic acid (menaquinone-8) (DHORD5), EC 1.3.5.2
   (S)-dihydroorotate + Menaquinone 8 → Menaquinol 8 + Orotate  (cytosol)
   Genes: g.207277.CDS.1922

9. thymidine kinase GTPThymidine (TMDK2), EC 2.7.1.21
   GTP + Thymidine → dTMP + GDP + H+  (cytosol)

10. yUMP synthetase (YUMPS), EC 4.2.1.70
   alpha-D-Ribose 5-phosphate + uracil ⇌ H2O + Pseudouridine 5-phosphate  (cytosol)
   Genes: (g.207277.CDS.1839 and g.207277.CDS.975) or (g.207277.CDS.983 and (g.207277.CDS.838 or g.207277.CDS.1417) and unknown gene and g.207277.CDS.926 and g.207277.CDS.2310 and g.207277.CDS.449)